EMBL GEMs Acetohalobium arabaticum DSM 5501: Exchange and demand reactions
Organism: Acetohalobium arabaticum DSM 5501
118 reactions.

Boundary reactions, extracellular space, both ways: H2O; H+; L-Leucine; 3-Oxoadipate; L-alanine-D-glutamate-meso-2,6-diaminoheptanedioate; 4-Hydroxybenzoate; L-Alanine; Chloride; 4-Aminobutanoate; Acetoacetate; Acetaldehyde; Acetate; Choline; Phosphate; Ammonium; Adenine; Agmatine; 2-Oxoglutarate; L-Malate; L-Cysteine; D-Alanine; Cys-Gly; N-Acetyl-D-glucosamine(anhydrous)N-Acetylmuramic acid; Fe3+; L-Lysine; Potassium; L-Proline; Methanol; Butyrate (n-C4:0); Benzoate; Calcium; Citrate; Magnesium; Mn2+; Co2+; Zinc; Succinate; Formate; Cold adapted KDO(2)-lipid (A); CO2; Cu2+; O2; L-Cystathionine; L-Glutamate; Decanoate (n-C10:0); D-Lactate; Octadecenoate (n-C18:1); Ethanol; H2; Fe2+; Enterochelin; Fe-enterobactin; Fumarate; Glycerophosphoglycerol; D-Galactarate; Galactitol; D-Gluconate; D-Glucuronate; Glycine betaine; Glycolate; Glycerol; 4-Amino-4-deoxy-L-arabinose modified core oligosaccharide lipid A (G. metallireducens, variant 2); Guanine; Hydrogen sulfide; Protoheme; L-Histidine; 4-Hydroxyphenylacetate; Hypoxanthine; Indole 3 acetaldehyde; L-Isoleucine; KDO(2)-lipid IV(A); KDO(2)-lipid (A); L-Lactate; Maltoheptaose; Two linked disacharide pentapeptide murein units (uncrosslinked, middle of chain); Two disacharide linked murein units, pentapeptide crosslinked tetrapeptide (A2pm->D-ala) (middle of chain); Three disacharide linked murein units (pentapeptide crosslinked tetrapeptide (A2pm->D-ala) tetrapeptide corsslinked tetrapeptide (A2pm->D-ala)) (middle of chain); Two disacharide linked murein units, tetrapeptide corsslinked tetrapeptide (A2pm->D-ala) (middle of chain); Three disacharide linked murein units (tetrapeptide crosslinked tetrapeptide (A2pm->D-ala) & tetrapeptide corsslinked tetrapeptide (A2pm->D-ala)) (middle of chain); Two linked disacharide pentapeptide and tetrapeptide murein units (uncrosslinked, middle of chain); Two linked disacharide tetrapeptide murein units (uncrosslinked, middle of chain); Two linked disacharide tetrapeptide and tripeptide murein units (uncrosslinked, middle of chain); Two linked disacharide pentapeptide and tripeptide murein units (uncrosslinked, middle of chain); Melibiose; L-Methionine; L methionine R oxide; Molybdate; Undecaprenyl diphosphate; Nitrogen; Nitrite; Nitrate; Nitric oxide; Octanoate (n-C8:0); Phenylacetic acid; (R)-Pantothenate; Propionate (n-C3:0); Pyruvate; Sulfate; Urate; L-Tryptophan; L-Valine; Raffinose; Urea; D-Sorbitol; Sulfur; Sucrose; Trimethylamine; Trimethylamine N-oxide; Toluene; Undecaprenyl phosphate; Uracil.

Boundary reactions, cytosol, leaves the system: 2-Octaprenyl-6-hydroxyphenol; P-Cresol; 4-Hydroxy-benzyl alcohol; 5'-deoxyribose; Molybdate; (2R,4S)-2-methyl-2,3,3,4-tetrahydroxytetrahydrofuran; Siroheme.